EMBL GEMs Kordia zhangzhouensis MCCC 1A00726: Exchange and demand reactions
Organism: Kordia zhangzhouensis MCCC 1A00726
137 reactions.

Boundary reactions, extracellular space, both ways: D-Glucose; H2O; 1,4-alpha-D-glucan; 2',3'-Cyclic AMP; 2',3'-Cyclic CMP; 2',3'-Cyclic UMP; H+; L-Leucine; 3-Methylbutanoic acid; L-alanine-D-glutamate-meso-2,6-diaminoheptanedioate; 4-Hydroxybenzaldehyde; 4-Hydroxy-benzyl alcohol; L-Alanine; Chloride; L-alanine-D-glutamate-meso-2,6-diaminoheptanedioate-D-alanine; L-Arabinose; Acetoacetate; Acetaldehyde; Acetate; Phosphate; Adenosine; Ammonium; L-Malate; L-Asparagine; D-Alanine; L-Glutamine; Allantoin; Cys-Gly; N-Acetyl-D-glucosamine(anhydrous)N-Acetylmuramic acid; D Arabinose; Fe3+; L-Lysine; L-Aspartate; Potassium; L-Proline; Methanol; Butyrate (n-C4:0); Calcium; Catechol; Citrate; Magnesium; Mn2+; Co2+; Zinc; Formate; Oxalate; CO2; Cu2+; O2; L-Glutamate; Cytidine; Deoxyadenosine; Decanoate (n-C10:0); Deoxycytidine; Dodecanoate (n-C12:0); D-Lactate; Deoxyuridine; Hexadecanoate (n-C16:0); Hexadecenoate (n-C16:1); Octadecanoate (n-C18:0); Octadecenoate (n-C18:1); Tetradecanoate (n-C14:0); Ethanol; H2; Fe2+; Enterochelin; Fe-enterobactin; D-Glucose 1-phosphate; Sn-Glycero-3-phosphoethanolamine; Alpha-D-Galactose 1-phosphate; D-Galactose; Galactomannan(n=4 repeat units mannose, alpha-1,4 man); Galactomannan (n=600 repeat units mannose, alpha-1,4 man); Galactomannan(n=6 repeat units mannose, alpha-1,4 man); Galactitol; Reduced glutathione; D Gluconate; D-Glucuronate; Beta-1,3/1,4-glucan (Barley, n=6, Glc beta1->3,4 Glc); Beta-1,3/1,4-glucan (Barley, n=4, Glc beta1->3,4 Glc); D-Glyceraldehyde; Glycerol; 4-Amino-4-deoxy-L-arabinose modified core oligosaccharide lipid A (G. metallireducens, variant 2); Oxidized glutathione; Hydrogen peroxide; Guanine; Hydrogen sulfide; 4-Hydroxyphenylacetate; Hypoxanthine; Taurine; Isobutyrate; L-Isoleucine; Myo-Inositol; KDO(2)-lipid IV(A); Lactose; L-alanine-D-glutamate; L-alanine-L-glutamate; KDO(2)-lipid (A); L-Lactate; Laminaribiose; Laminarin (n=30 repeat units, beta -1,3 glc); Maltoheptaose; Mannotetraose; Melibiose; Undecaprenyl diphosphate; Nicotinate; Nitrite; Nitrate; Uridine; Undecaprenyl diphosphate galactose-rhamnose-mannose-abequose-acetyl; Octanoate (n-C8:0); Phenylacetic acid; Phthiocerol dimycocerosate A (Mtb); Propionate (n-C3:0); L-Prolinylglycine; Pyridoxine; Pyruvate; Sulfate; L-Valine; Urea; Salmochelin-S2-Fe-III; Salmochelin-S4-Fe-III; Salmochelin-S4; Salmochelin-SX; D-Sorbitol; Sulfur; Thiamin; Thymidine; Toluene; Trehalose; Tetradecenoate (n-C14:1); Undecaprenyl phosphate; Xanthine.

Boundary reactions, cytosol, leaves the system: 5'-deoxyribose; Heme O; Lipoate (protein bound); Siroheme.